A KEGG organism pathway
Organism: Aliarcobacter butzleri RM4018 (Prokaryotes > Bacteria > Campylobacterota > Aliarcobacter)
Derived from the reference map by orthology, which does not show that the pathway is active here.

## Reactions
Acetone <=> Propan-2-ol. Acetone + NADPH + H+ <=> Propan-2-ol + NADP+ (R01550, EC 1.1.1.80). Catalysed by isopropanol dehydrogenase (NADP+): Abu_1042.
Succinate <=> Fumarate. Quinone + Succinate <=> Hydroquinone + Fumarate (R02164, EC 1.3.5.1). Catalysed by succinate dehydrogenase flavoprotein subunit: frdA (Abu_0300); succinate dehydrogenase iron-sulfur subunit: frdB (Abu_0299); succinate dehydrogenase subunit C: frdC (Abu_0301).
Pyruvate => (S)-2-Acetolactate. (S)-2-Acetolactate + CO2 <=> 2 Pyruvate (R00226, EC 2.2.1.6). Catalysed by acetolactate synthase I/II/III large subunit: ilvI (Abu_1156), ilvB (Abu_2149); acetolactate synthase I/III small subunit: ilvH (Abu_1157).
Pyruvate => Acetyl-CoA. 2 Reduced ferredoxin + Acetyl-CoA + CO2 + 2 H+ <=> 2 Oxidized ferredoxin + Pyruvate + CoA (R01196, EC 1.2.7.11). Catalysed by 2-oxoglutarate/2-oxoacid ferredoxin oxidoreductase subunit alpha: oorA (Abu_0855); 2-oxoglutarate/2-oxoacid ferredoxin oxidoreductase subunit beta: oorB (Abu_0856).

## Compounds on the reference map, across all species
Pyruvate; Acetyl-CoA; L-Glutamate; 2-Oxoglutarate; Succinate; Thiamin diphosphate; Fumarate; Butanoyl-CoA; Acetoacetate; Succinate semialdehyde; Butanoic acid; Acetoacetyl-CoA; 4-Aminobutanoate; (S)-3-Hydroxy-3-methylglutaryl-CoA; (R)-Malate; Diacetyl; (R)-Acetoin; Crotonoyl-CoA; 2-Acetolactate; 4-Hydroxybutanoic acid; (R)-3-Hydroxybutanoate; (S)-3-Hydroxybutanoyl-CoA; Maleic acid; Butanal; (S)-Acetoin; Vinylacetyl-CoA; Glutaconyl-1-CoA; Butanoylphosphate; 2-Hydroxyglutarate; (R,R)-Butane-2,3-diol; (S,S)-Butane-2,3-diol; 2-Hydroxyglutaryl-CoA; (R)-3-Hydroxybutanoyl-CoA; (R)-3-((R)-3-Hydroxybutanoyloxy)butanoate; 2-(alpha-Hydroxyethyl)thiamine diphosphate; 1-Butanol; Poly-beta-hydroxybutyrate; 3-Butynoate; 3-Butyn-1-al; 3-Butyn-1-ol

The pathway described above: Butanoate metabolism - Aliarcobacter butzleri RM4018
KEGG pathway abu00650
Class: Metabolism > Carbohydrate metabolism
